Organism: Mycobacteroides abscessus ATCC 19977. Proteins placed by automatic annotation (unreviewed entries).

Member: coproporphyrinogen III oxidase (coproporphyrin-forming) (EC 1.3.3.15). Genes: MAB_2985c (B1MCU2)
  coproporphyrinogen III + 3 O2 = coproporphyrin III + 3 H2O2 [RHEA:43436]

Pathway: protoheme biosynthesis (porphyrin-containing compound metabolism) in Mycobacteroides abscessus ATCC 19977.
